# Aminobenzoate degradation - Aromatoleum bremense
KEGG pathway abre00627
Organism: Aromatoleum bremense (Prokaryotes > Bacteria > Betaproteobacteria > Aromatoleum)
The steps and any description are KEGG's general ones. This genome's genes are matched to them by orthology.
Class: Metabolism > Xenobiotics biodegradation and metabolism

Reactions
Anthraniloyl-CoA => 2-Amino-5-oxocyclohex-1-enecarbonyl-CoA. Anthraniloyl-CoA + Oxygen + 2 NADH + 2 H+ <=> 2-Amino-5-oxocyclohex-1-enecarbonyl-CoA + H2O + 2 NAD+ (R03998, EC 1.14.13.40). Catalysed by anthraniloyl-CoA monooxygenase: pbN1_14100.
Anthraniloyl-CoA => 2-Amino-5-oxocyclohex-1-enecarbonyl-CoA. Anthraniloyl-CoA + Oxygen + 2 NADPH + 2 H+ <=> 2-Amino-5-oxocyclohex-1-enecarbonyl-CoA + H2O + 2 NADP+ (R03999, EC 1.14.13.40). Catalysed by anthraniloyl-CoA monooxygenase: pbN1_14100.
Benzoyl phosphate => Benzoate. Benzoyl phosphate + H2O <=> Benzoate + Orthophosphate (R01421, EC 3.6.1.7). Catalysed by acylphosphatase: acyP (pbN1_29290).
4-Hydroxybenzoate => 4-Hydroxybenzoyl-CoA. ATP + 4-Hydroxybenzoate + CoA <=> AMP + Diphosphate + 4-Hydroxybenzoyl-CoA (R01300, EC 6.2.1.27). Catalysed by 3-hydroxybenzoate/4-hydroxybenzoate---CoA ligase: hbcL (pbN1_30670).
4-Hydroxybenzoyl-CoA => Benzoyl-CoA. 4-Hydroxybenzoyl-CoA + Reduced ferredoxin <=> Benzoyl-CoA + Oxidized ferredoxin + H2O (R05316, EC 1.1.7.1). Catalysed by 4-hydroxybenzoyl-CoA reductase subunit gamma: hcrC (pbN1_21980); 4-hydroxybenzoyl-CoA reductase subunit alpha: hcrA (pbN1_21970); 4-hydroxybenzoyl-CoA reductase subunit beta: hcrB (pbN1_21960).
Benzoate => Benzoyl-CoA. ATP + Benzoate + CoA <=> AMP + Diphosphate + Benzoyl-CoA (R01422, EC 6.2.1.25). Catalysed by benzoate-CoA ligase: hcl2 (pbN1_03820), bclA1 (pbN1_04230), bclA2 (pbN1_17360).
4-Hydroxy-3-methoxy-benzaldehyde => Vanillate. 4-Hydroxy-3-methoxy-benzaldehyde + NAD+ + H2O <=> Vanillate + NADH + H+ (R05699, EC 1.2.1.67). Catalysed by vanillin dehydrogenase: pbN1_03720.
3,4-Dihydroxybenzoate => 4-Carboxy-2-hydroxymuconate semialdehyde. 3,4-Dihydroxybenzoate + Oxygen <=> 4-Carboxy-2-hydroxymuconate semialdehyde (R01632, EC 1.13.11.8). Catalysed by protocatechuate 4,5-dioxygenase, alpha chain: pbN1_38940; protocatechuate 4,5-dioxygenase, beta chain: pbN1_38930.
Links Ferulate and Feruloyl-CoA. Ferulate + CoA + ATP <=> Feruloyl-CoA + Products of ATP breakdown (R05744, EC 6.2.1.34). Catalysed by trans-feruloyl-CoA synthase: pbN1_04100.
Phenol => 4-Hydroxybenzoate. 4-Hydroxybenzoate <=> Phenol + CO2 (R01238, EC 4.1.1.61). Catalysed by flavin prenyltransferase: ubiX1 (pbN1_00400), ubiX2 (pbN1_19140).
Phenol => Phenolic phosphate. Phenol + ATP + H2O <=> Phenolic phosphate + AMP + Orthophosphate (R05625, EC 2.7.1.238). Catalysed by phenol phosphorylase subunit alpha: ppsA (pbN1_19220); phenol phosphorylase subunit beta: ppsB (pbN1_19210); phenol phosphorylase subunit delta gamma: ppsC (pbN1_19200).
Phenolic phosphate => 4-Hydroxybenzoate. Phenolic phosphate + CO2 + H2O <=> 4-Hydroxybenzoate + Orthophosphate (R05603, EC 4.1.1.123). Catalysed by phenyl-phosphate phosphatase/carboxylase subunit alpha: ppcA (pbN1_19170); phenyl-phosphate phosphatase/carboxylase subunit beta: ppcB (pbN1_19190); phenyl-phosphate phosphatase/carboxylase subunit gamma: ppcC (pbN1_19160); phenyl-phosphate phosphatase/carboxylase subunit delta: ppcD (pbN1_19180).
3-O-Methylgallate => 2-Pyrone-4,6-dicarboxylate. 3-O-Methylgallate + Oxygen <=> 2-Pyrone-4,6-dicarboxylate + Methanol (R04280, EC 1.13.11.8). Catalysed by protocatechuate 4,5-dioxygenase, alpha chain: pbN1_38940; protocatechuate 4,5-dioxygenase, beta chain: pbN1_38930.
2-Pyrone-4,6-dicarboxylate => (1E)-4-Oxobut-1-ene-1,2,4-tricarboxylate. 2-Pyrone-4,6-dicarboxylate + H2O <=> (1E)-4-Oxobut-1-ene-1,2,4-tricarboxylate (R04277, EC 3.1.1.57). Catalysed by 2-pyrone-4,6-dicarboxylate lactonase: pbN1_38950.
Gallate => 1,2,3-Trihydroxybenzene. Gallate <=> 1,2,3-Trihydroxybenzene + CO2 (R03247, EC 4.1.1.59). Catalysed by gallate decarboxylase subunit C: ubiD1 (pbN1_00390).
Gallate => (1E)-4-Oxobut-1-ene-1,2,4-tricarboxylate. Gallate + Oxygen <=> (1E)-4-Oxobut-1-ene-1,2,4-tricarboxylate (R09565, EC 1.13.11.8). Catalysed by protocatechuate 4,5-dioxygenase, alpha chain: pbN1_38940; protocatechuate 4,5-dioxygenase, beta chain: pbN1_38930.
3-O-Methylgallate => 4-Carboxy-2-hydroxy-6-methoxy-6-oxohexa-2,4-dienoate. 3-O-Methylgallate + Oxygen <=> 4-Carboxy-2-hydroxy-6-methoxy-6-oxohexa-2,4-dienoate (R09272, EC 1.13.11.8). Catalysed by protocatechuate 4,5-dioxygenase, alpha chain: pbN1_38940; protocatechuate 4,5-dioxygenase, beta chain: pbN1_38930.
2-Hydroxy-2-hydropyrone-4,6-dicarboxylate + NAD+ <=> 2-Pyrone-4,6-dicarboxylate + NADH + H+ (R04278, EC 1.1.1.312). Catalysed by 2-hydroxy-4-carboxymuconate semialdehyde hemiacetal dehydrogenase: pbN1_38880.
2-Hydroxy-2-hydropyrone-4,6-dicarboxylate + NADP+ <=> 2-Pyrone-4,6-dicarboxylate + NADPH + H+ (R04279, EC 1.1.1.312). Catalysed by 2-hydroxy-4-carboxymuconate semialdehyde hemiacetal dehydrogenase: pbN1_38880.
